MapMan bin: Protein homeostasis > ubiquitin-proteasome system > N-degron pathways > Pro/N-degron pathway > GID ubiquitination complex > deubiquitinase component (GID6/UBP14)
Species: Elaeis guineensis
Database: MapMan bin assignment (PLAZA 5.0)
Identifier: 19.2.1.3.1.6
Parent bin: Protein homeostasis > ubiquitin-proteasome system > N-degron pathways > Pro/N-degron pathway > GID ubiquitination complex

Genes assigned to this bin (3):
- p5.00_sc00026_p0074
- p5.00_sc00026_p0073
- p5.00_sc00009_p0181
